FMN biosynthesis in Rubrivivax rivuli

Class: Cofactor biosynthesis. Proteins placed by automatic annotation (unreviewed entries).

Sub-pathway: FMN from riboflavin (ATP route)
Step 1 of 1: riboflavin kinase (EC 2.7.1.26); FAD synthase (EC 2.7.7.2). Genes: EOE66_09935 (A0A437RHF7)
  riboflavin + ATP = FMN + ADP + H(+) [RHEA:14357]
  FMN + ATP + H(+) = FAD + diphosphate [RHEA:17237]
